EMBL GEMs Agrobacterium vitis S4, a genome-scale metabolic model of Agrobacterium vitis S4: subsystems with one or two reactions
The model file names no subsystems; reactions are grouped by the subsystem or pathway that their identifiers have in BiGG, VMH, KEGG or MetaCyc, so a group may be only a fragment of its pathway.

1 2 Propanediol Catabolism
- (R)-Propane-1,2-diol → H2O + Propanal in the cytosol. R Propane 1 2 diol dehydratase, no gene assigned.
- CoA + NAD+ + Propanal ⇌ H+ + NADH + Propanoyl-CoA in the cytosol. Methylmalonate-semialdehyde dehydrogenase (propanol) (EC 1.2.1.87), encoded by WP_015915016.1.

Ubiquinone and other terpenoid-quinone biosynthesis
- 2-Oxoglutarate + H+ + Isochorismate → 2-Succinyl-6-hydroxy-2,4-cyclohexadiene-1-carboxylate + CO2 + Pyruvate in the cytosol. 2 succinyl 6 hydroxy 2 4 cyclohexadiene 1 carboxylate synthase (EC 2.2.1.9, 2.5.1.64, 4.1.1.71), no gene assigned.

Benzoate degradation
- CoA + 3-Oxoadipyl-CoA → Acetyl-CoA + Succinyl-CoA in the cytosol. 3-oxoadipyl-CoA thiolase (EC 2.3.1.174), encoded by WP_012654362.1 or WP_041697271.1.

Urea cycle and metabolism of amino groups
- 4-Aminobutanal + H2O + NADP+ → 4-Aminobutanoate + 2 H+ + NADPH in the cytosol. 4-Aminobutyraldehyde:NAD+ oxidoreductase (EC 1.2.1.3), encoded by WP_015916699.1.

Tyrosine metabolism
- H2O + NAD+ + 2-Hydroxy-5-carboxymethylmuconate-Semialdehyde → 2 H+ + NADH + 5-Carboxymethyl-2-hydroxymuconate in the cytosol. 4 carboxy 2 hydroxymuconate 6 semialdehyde dehydrogenase (EC 1.2.1.60), no gene assigned.
- 2-Hydroxyhepta-2-4-dienedioate ⇌ 2-Oxohept-3-ene-1,7-dioate in the cytosol. 2-hydroxyhepta-2,4-diene-1,7-dioate isomerase, encoded by WP_012654015.1.

Nucleotide Metabolism
- AMP + Inorganic triphosphate ⇌ ADP + Diphosphate in the cytosol. Adenylate kinase (Inorganic triphosphate) (EC 2.7.4.3), encoded by WP_015915759.1.
- ATP + Ammonium + UTP → ADP + CTP + 2 H+ + Phosphate in the cytosol. CTP synthase  NH3 (EC 6.3.4.2), encoded by WP_041696577.1.

Coenzymes and prosthetic groups
- 5-amino-1-(5-phospho-D-ribosyl)imidazole + H2O → 4-Amino-5-hydroxymethyl-2-methylpyrimidine + Glycolaldehyde + 0.5 O2 + Phosphate in the cytosol. 4 amino 5 hydroxymethyl 2 methylpyrimidine synthetase, encoded by WP_012654193.1.

Purine metabolism (De novo)
- 5-amino-1-(5-phospho-D-ribosyl)imidazole + ATP + CO2 + H2O → 5-amino-1-(5-phospho-D-ribosyl)imidazole-4-carboxylate + ADP + 2 H+ + Phosphate in the cytosol. Phosphoribosylaminoimidazole carboxylase  ATP dependent, encoded by WP_015917061.1 and WP_015917062.1.

Stickland Reaction
- 2-Oxoglutarate + D-Alanine ⇌ D-Glutamate + Pyruvate in the cytosol. D-alanine transaminase (EC 2.6.1.21), encoded by WP_012654190.1.

Redox Metabolism
- Hydrogen peroxide + Methanol → Formaldehyde + 2 H2O in the cytosol. Peroxidase (multiple substrates) (EC 1.11.1.7), encoded by WP_012653602.1.
- Formaldehyde + H2O + NAD+ → Formate + 2 H+ + NADH in the cytosol. Aldehyde dehydrogenase  formaldehyde  NAD (EC 1.2.1.46), encoded by WP_012653718.1 or WP_012653801.1 or WP_015916819.1.

Glycine, serine and threonine metabolism
- Betaine aldehyde + H2O + NAD+ → Glycine betaine + 2 H+ + NADH in the cytosol. Betaine-aldehyde dehydrogenase (EC 1.2.1.8), encoded by WP_012654335.1 or WP_041697651.1.

Alternate Carbon and Nitrogen source, Amines and Polyamines Metabolism
- Betaine aldehyde + H2O + NADP+ → Glycine betaine + 2 H+ + NADPH in the cytosol. Betaine-aldehyde dehydrogenase (EC 1.2.1.8), encoded by WP_012654335.1 or WP_041697651.1.
- H2O + Choline sulfate → Choline + H+ + Sulfate in the cytosol. CHOLINE-SULFATASE-RXN (EC 3.1.6.6), encoded by WP_080516958.1.

Cellulose Metabolism
- Phosphate + Cellobiose ⇌ D-Glucose 1-phosphate + D-Glucose in the cytosol. Cellobiose phosphorylase (EC 2.4.1.20), encoded by WP_015917585.1.

Folate biosynthesis
- Dihydroneopterin → Glycolaldehyde + 2 Amino 4 hydroxy 6 hydroxymethyl 7 8 dihydropteridine in the cytosol. Dihydroneopterin aldolase, encoded by WP_015916029.1.
- 4-Aminobenzoate + 2 Amino 4 hydroxy 6 hydroxymethyl 7 8 dihydropteridine → Dihydropteroate + H2O in the cytosol. Dihydropteroate synthase, encoded by WP_080517017.1.

Riboflavin metabolism
- GTP + 3 H2O → Formate + 2 H+ + Diphosphate + 2 5 Diamino 6 hydroxy 4 5 phosphoribosylamino pyrimidine in the cytosol. GTP cyclohydrolase II, encoded by WP_015915142.1.
- H+ + H2O + 2 5 Diamino 6 hydroxy 4 5 phosphoribosylamino pyrimidine → 5-Amino-6-(5'-phosphoribosylamino)uracil + Ammonium in the cytosol. Diaminohydroxyphosphoribosylaminopyrimidine deaminase, encoded by WP_085946620.1.

Polyprenyl Metabolism
- Farnesyl diphosphate + 7 Isopentenyl diphosphate → 7 Diphosphate + All trans Decaprenyl diphosphate in the cytosol. Decaprenyl synthase (EC 2.5.1.91), encoded by WP_015916228.1.
- Isopentenyl diphosphate + All trans Decaprenyl diphosphate → Diphosphate + Undecaprenyl diphosphate in the cytosol. Undecaprenyl-diphosphate synthase, encoded by WP_015916228.1.

Methane metabolism
- Formate + NAD+ → CO2 + NADH in the cytosol. Formate dehydrogenase (EC 1.2.1.2), encoded by (WP_015917373.1 and WP_015918630.1) or (WP_015917372.1 and WP_015917374.1 and WP_015917375.1 and WP_015917376.1).

Photosynthesis
- H+ + NADP+ + 2 Reduced ferredoxin ⇌ NADPH + 2 Oxidized ferredoxin in the cytosol. Ferredoxin---NADP+ reductase (EC 1.18.1.2), no gene assigned.

Glycolysis
- FAD [cytosol] + D-Gluconate [periplasm] ⇌ FADH2 [cytosol] + 2-Dehydro-D-gluconate [periplasm]. GADktpp (EC 1.1.99.3), no gene assigned.

Glucan Metabolism
- 3 H2O + Beta-1,3/1,4-glucan (Barley, n=4, Glc beta1->3,4 Glc) → 4 D-Glucose in the cytosol. Glucan hydrolysis by beta-1,4- and beta-1,3 glucosidase, encoded by WP_012654470.1 or WP_012654586.1.
- 5 H2O + Beta-1,3/1,4-glucan (Barley, n=6, Glc beta1->3,4 Glc) → 6 D-Glucose in the cytosol. Glucan hydrolysis by beta-1,4- and beta-1,3 glucosidase, encoded by WP_012654470.1 or WP_012654586.1.

Glyoxylate Metabolism
- Glyoxylate + H+ + NADH → Glycolate + NAD+ in the cytosol. Glycolate dehydrogenase (NAD) (EC 1.1.1.79), encoded by WP_012654149.1 or WP_012654688.1 or WP_015917141.1.
- Glyoxylate + H+ + NADPH → Glycolate + NADP+ in the cytosol. Glycolate dehydrogenase (NADP) (EC 1.1.1.79), encoded by WP_012654149.1 or WP_012654688.1 or WP_015917141.1.

Calvin cycle/Pentose phosphate pathway
- (R)-S-Lactoylglutathione ⇌ Reduced glutathione + Methylglyoxal in the cytosol. Glyoxalase I; Ni-dependent (EC 4.4.1.5), no gene assigned.

Purine metabolism
- Guanosine + H2O → Guanine + D-Ribose in the cytosol. Gnnuc (EC 3.2.2.8), encoded by WP_012654844.1.

Glutathione metabolism
- 2 Reduced glutathione + Hydrogen peroxide → Oxidized glutathione + 2 H2O in the cytosol. Glutathione peridoxase (EC 1.11.1.9), encoded by WP_015916712.1.
- ATP + 2 H2O + 5-Oxoproline → ADP + L-Glutamate + H+ + Phosphate in the cytosol. 5-Oxoproline amidohydrolase (ATP-hydrolysing) (ir) (EC 3.5.2.9), encoded by WP_012649088.1 or WP_012649089.1.

Terpenoid backbone biosynthesis
- Hydroxymethylglutaryl CoA → Acetoacetate + Acetyl-CoA in the cytosol. Hydroxymethylglutaryl-CoA lyase (EC 4.1.3.4), encoded by WP_015918711.1.
- 2-C-methyl-D-erythritol 2,4-cyclodiphosphate + NADPH → 1-hydroxy-2-methyl-2-(E)-butenyl 4-diphosphate + H2O + NADP+ in the cytosol. 2C-methyl-D-erythritol 2,4 cyclodiphosphate dehydratase, encoded by WP_015917556.1.

Channel-type facilitator
- Potassium [cytosol] + H+ [extracellular space] → H+ [cytosol] + Potassium [extracellular space]. Potassium transport out via proton antiport, encoded by WP_012653664.1 or WP_015915335.1 or WP_015915336.1 or WP_015915338.1 or WP_015915339.1 or WP_015915340.1.

Laminarine Metabolism
- H2O + Laminaribiose → 2 D-Glucose in the cytosol. Laminaribiase, encoded by WP_012654470.1 or WP_012654586.1.

Fructose and mannose metabolism
- GTP + H+ + D-Mannose 1-phosphate → GDP-D-mannose + Diphosphate in the cytosol. Mannose 1 phosphate guanylyltransferase (EC 2.7.7.13), encoded by WP_041696034.1.
- NAD+ + D-Sorbitol → D-Fructose + H+ + NADH in the cytosol. D sorbitol dehydrogenase  D fructose producing (EC 1.1.1.15), no gene assigned.

Inositol phosphate metabolism
- D-Glucose 6-phosphate → 1D-myo-Inositol 1-phosphate in the cytosol. Myo Inositol 1 phosphate synthase (EC 5.5.1.4), encoded by WP_015917249.1.

Inositol Metabolism
- CoA + Malonate semialdehyde + NAD+ → Acetyl-CoA + CO2 + NADH in the cytosol. Methylmalonate-semialdehyde dehydrogenase (malonic semialdehyde) (EC 1.2.1.27), encoded by WP_015915016.1.

Sugar Metabolism
- Maltoheptaose → Maltooligosyltrehalose in the cytosol. MOTS, encoded by WP_012653824.1.
- H2O + Maltooligosyltrehalose → Maltopentaose + Trehalose in the cytosol. MOTH, no gene assigned.

Nicotinate and nicotinamide metabolism
- H+ + Nicotinate + 5-Phospho-alpha-D-ribose 1-diphosphate → Nicotinate D-ribonucleotide + Diphosphate in the cytosol. NAPRTase (EC 2.4.2.11), encoded by WP_012654690.1.

Other
- H+ + Ammonia ⇌ Ammonium in the cytosol. Ammomnium proton dissociation, spontaneous (no gene).

Biomass and maintenance functions
- ATP + H2O → ADP + H+ + Phosphate in the cytosol. Nucleoside-triphosphatase (ATP) (EC 3.6.4.9), encoded by WP_012653889.1 or WP_012654729.1 or WP_041698195.1.
- ATP + H2O → ADP + H+ + Phosphate in the cytosol. ATP maintenance requirement (EC 3.6.1.15, 3.6.1.3, 3.6.1.5), spontaneous (no gene).

Aromatic Acid Breakdown
- Phenylacetic acid [extracellular space] ⇌ Phenylacetic acid [periplasm]. Phenylacetic acid transport via outer membrane porin, encoded by WP_012653923.1.

Gluconeogenesis
- H+ + Pyruvate + Lipoamide → CO2 + S-Acetyldihydrolipoamide in the cytosol. Pyruvate dehydrogenase (lipoamide) (EC 1.2.4.1), encoded by WP_015915931.1.
- CoA + S-Acetyldihydrolipoamide ⇌ Acetyl-CoA + Dihydrolipoamide in the cytosol. Pyruvate dehydrogenase (dihydrolipoamide) reversible (EC 2.3.1.12), no gene assigned.

Propanoate metabolism
- ATP + Bicarbonate + Propanoyl-CoA → ADP + H+ + (S)-Methylmalonyl-CoA + Phosphate in the cytosol. Propionyl-CoA carboxylase (EC 6.4.1.3), encoded by WP_012654005.1.

Respiration
- ATP + Diphosphate → ADP + Inorganic triphosphate in the cytosol. Polyphosphate kinase, encoded by WP_015914775.1 or WP_085946619.1.
- ATP + Phosphate → ADP + Diphosphate in the cytosol. Polyphosphate kinase, encoded by WP_015914775.1.

Vitamin B6 metabolism
- O2 + Pyridoxine → Hydrogen peroxide + Pyridoxal in the cytosol. Pyridoxine oxidase (EC 1.4.3.5), encoded by WP_015915150.1.

PEP-dependent transporter
- Phosphoenolpyruvate [cytosol] + D-Sorbitol [extracellular space] → Pyruvate [cytosol] + D-Sorbitol 6-phosphate [cytosol]. D-sorbitol transport via PEP:Pyr PTS, no gene assigned.

Secondary transporters
- H+ [extracellular space] + D-Sorbitol [extracellular space] → H+ [cytosol] + D-Sorbitol [cytosol]. D sorbitol transport in via proton symport, encoded by WP_015915642.1.

Alanine, aspartate and glutamate metabolism
- Pyruvate + L-Serine ⇌ L-Alanine + Hydroxypyruvate in the cytosol. Serine-pyruvate aminotransferase (EC 2.6.1.51), no gene assigned.

Oxidoreduction of electron transfer metabolites
- H+ + NADPH + Succinyl-CoA ⇌ CoA + NADP+ + Succinic semialdehyde in the cytosol. Succinyl-coA reductase (NADPH) (EC 1.2.1.76), encoded by WP_012648992.1.

SUCC transport
- ATP [cytosol] + H2O [cytosol] + Succinate [extracellular space] → ADP [cytosol] + H+ [cytosol] + Phosphate [cytosol] + Succinate [cytosol]. Succinate transport via ABC system, encoded by WP_015914788.1.

Lipopolysaccharide biosynthesis
- DTDP-L-rhamnose + NADP+ ⇌ DTDP-4-dehydro-6-deoxy-L-mannose + H+ + NADPH in the cytosol. DTDP-4-dehydrorhamnose reductase (EC 1.1.1.133), encoded by WP_015915491.1.

Cofactor and Prosthetic Group Metabolism
- Hydrogen peroxide + Reduced thioredoxin → 2 H2O + Oxidized thioredoxin in the cytosol. Hydrogen peroxide reductase (thioredoxin) (EC 1.11.1.16), encoded by WP_012654522.1 and WP_015915772.1.

Tryptophan metabolism
- 2-Oxoglutarate + L-Tryptophan ⇌ L-Glutamate + Indolepyruvate in the cytosol. Tryptophan transaminase (EC 2.6.1.27), encoded by WP_015914873.1 or WP_015916188.1 or WP_015918437.1 or WP_015918581.1 or WP_015918619.1.

UREA CYCLE
- 2 H+ + H2O + Urea → CO2 + 2 Ammonium in the cytosol. Urease (EC 3.5.1.5), encoded by WP_015916905.1 and WP_015916908.1 and WP_015916910.1.

Transport, ABC system
- ATP [cytosol] + H2O [cytosol] + Urea [periplasm] → ADP [cytosol] + H+ [cytosol] + Phosphate [cytosol] + Urea [cytosol]. Urea transport via ABC system (periplasm), encoded by WP_015916914.1 and WP_015916915.1 and WP_015916916.1 and WP_015916917.1 and WP_015916918.1.

Aromatic Compound degradation
- H2O + NAD+ + 4-Hydroxybenzaldehyde → 4-Hydroxybenzoate + 2 H+ + NADH in the cytosol. VNDH 2 (EC 1.2.1.64), encoded by WP_012653487.1.